L-tryptophan biosynthesis in Marinomonas pollencensis

Class: Amino-acid biosynthesis. Proteins placed by automatic annotation (unreviewed entries).

Sub-pathway: L-tryptophan from chorismate
Step 2 of 5: anthranilate phosphoribosyltransferase (EC 2.4.2.18). Genes: trpD (DFP81_10365, A0A3E0DPJ9)
  N-(5-phospho-beta-D-ribosyl)anthranilate + diphosphate = 5-phospho-alpha-D-ribose 1-diphosphate + anthranilate [RHEA:11768]
Step 3 of 5: phosphoribosylanthranilate isomerase (EC 5.3.1.24). Genes: trpF (DFP81_106156, A0A3E0DKJ7)
  N-(5-phospho-beta-D-ribosyl)anthranilate = 1-(2-carboxyphenylamino)-1-deoxy-D-ribulose 5-phosphate [RHEA:21540]
Step 4 of 5: indole-3-glycerol-phosphate synthase (EC 4.1.1.48). Genes: trpC (DFP81_10364, A0A3E0DPS7)
  1-(2-carboxyphenylamino)-1-deoxy-D-ribulose 5-phosphate + H(+) = (1S,2R)-1-C-(indol-3-yl)glycerol 3-phosphate + CO2 + H2O [RHEA:23476]
Step 5 of 5: tryptophan synthase (EC 4.2.1.20). Genes: trpB (DFP81_106157, A0A3E0DKS0), trpA (DFP81_106158, A0A3E0DPA5), trpB (DFP81_101128, A0A3E0DSQ5), trpA (DFP81_101129, A0A3E0DVK7)
  (1S,2R)-1-C-(indol-3-yl)glycerol 3-phosphate + L-serine = D-glyceraldehyde 3-phosphate + L-tryptophan + H2O [RHEA:10532]
